Organism: Lolium perenne
Source: MapMan bin assignment (PLAZA 5.0)

Protein factor (1):
V3.Lp_chr3_0G9784

Protein factor (1):
V3.Lp_chr2_0G23446

Protein factor (1):
V3.Lp_chr1_0G9210

MapMan bin: RNA processing > pre-mRNA splicing > U12-type-intron-specific minor spliceosome > U11/U12 small nuclear ribonucleoprotein particle (snRNP)
Identifier: 16.2.4.2
Parent bin: RNA processing > pre-mRNA splicing > U12-type-intron-specific minor spliceosome
Child terms with annotated genes: RNA processing > pre-mRNA splicing > U12-type-intron-specific minor spliceosome > U11/U12 small nuclear ribonucleoprotein particle (snRNP) > protein factor (U11/U12-20K) (1); RNA processing > pre-mRNA splicing > U12-type-intron-specific minor spliceosome > U11/U12 small nuclear ribonucleoprotein particle (snRNP) > protein factor (U11/U12-25K) (1); RNA processing > pre-mRNA splicing > U12-type-intron-specific minor spliceosome > U11/U12 small nuclear ribonucleoprotein particle (snRNP) > protein factor (U11/U12-65K) (1)
